A KEGG organism pathway
Organism: Pantoea phytostimulans (Prokaryotes > Bacteria > Enterobacteria > Pantoea)
Derived from the reference map by orthology, which does not show that the pathway is active here.
Only part of this genome's gene assignments is listed here.

Genes
- secA (ACF2G4_17755): preprotein translocase subunit SecA [K03070; EC 7.4.2.8]
- secB (ACF2G4_13975): preprotein translocase subunit SecB [K03071]
- secE (ACF2G4_15585): preprotein translocase subunit SecE [K03073]
- secF (ACF2G4_00470): preprotein translocase subunit SecF [K03074]
- secG (ACF2G4_16640): preprotein translocase subunit SecG [K03075]
- secY (ACF2G4_12480): preprotein translocase subunit SecY [K03076]
- ffh (ACF2G4_10170): signal recognition particle subunit SRP54 [K03106; EC 3.6.5.4]
- ftsY (ACF2G4_13100): fused signal recognition particle receptor [K03110]
- tatA (ACF2G4_15455): sec-independent protein translocase protein TatA [K03116]
- tatB (ACF2G4_15460): sec-independent protein translocase protein TatB [K03117]
- tatC (ACF2G4_15465): sec-independent protein translocase protein TatC [K03118]
- yajC (ACF2G4_00460): preprotein translocase subunit YajC [K03210]
- yidC (ACF2G4_14760): YidC/Oxa1 family membrane protein insertase [K03217]
- tatE (ACF2G4_01300): sec-independent protein translocase protein TatE [K03425]
- icmH (ACF2G4_03935): type VI secretion system protein ImpK [K11892]
- tssL (ACF2G4_08980): type VI secretion system protein ImpK [K11892]
- tssJ (ACF2G4_08890): type VI secretion system protein VasD [K11906]
- tssH (ACF2G4_08965): type VI secretion system protein VasG [K11907]
- tolC (ACF2G4_11560): outer membrane protein [K12340]
- secM (ACF2G4_17750): secretion monitor [K13301]

The pathway described above: Bacterial secretion system - Pantoea phytostimulans
KEGG pathway pphi03070
Class: Environmental Information Processing > Membrane transport

Gram-negative bacteria secrete a wide range of proteins whose functions include biogenesis of organelles, such as pilli and flagella, nutrient acquisition, virulence, and efflux of drugs and other toxins. Six distinct secretion systems have been shown to mediate protein export through the inner and outer membranes of Gram-negative bacteria. These pathways are highly conserved throughout the Gram-negative bacterial species. In Gram-positive bacteria, secreted proteins are commonly translocated across the single membrane by the Sec pathway or the two-arginine (Tat) pathway.
